Organism: Halarcobacter anaerophilus DSM 24636, genome GCF_006459125.1 (Campylobacterota); 17 of 20 orthologous groups of one pathway present.

- PurF, Glutamine phosphoribosylpyrophosphate amidotransferase (COG0034; EC 2.4.2.14): AANAER_RS01990 (WP_129082696.1, 449 aa)
  5-phospho-beta-D-ribosylamine + L-glutamate + diphosphate = 5-phospho-alpha-D-ribose 1-diphosphate + L-glutamine + H2O
- PurD, Phosphoribosylamine-glycine ligase (COG0151; EC 6.3.4.13): AANAER_RS07880 (WP_129081722.1, 422 aa)
  5-phospho-beta-D-ribosylamine + glycine + ATP = N(1)-(5-phospho-beta-D-ribosyl)glycinamide + ADP + phosphate + H(+)
- PurN, Folate-dependent phosphoribosylglycinamide formyltransferase (COG0299; EC 2.1.2.2): AANAER_RS14905 (WP_129081238.1, 193 aa)
  N(1)-(5-phospho-beta-D-ribosyl)glycinamide + (6R)-10-formyltetrahydrofolate = N(2)-formyl-N(1)-(5-phospho-beta-D-ribosyl)glycinamide + (6S)-5,6,7,8-tetrahydrofolate + H(+)
- PurT, Formate-dependent phosphoribosylglycinamide formyltransferase (COG0027; EC 2.1.2.-): AANAER_RS01090 (WP_129081409.1, 389 aa)
- PurU, Formyltetrahydrofolate hydrolase (COG0788; EC 3.5.1.10): AANAER_RS08335 (WP_129080846.1, 277 aa)
  (6R)-10-formyltetrahydrofolate + H2O = (6S)-5,6,7,8-tetrahydrofolate + formate + H(+)
- PurL1, Phosphoribosylformylglycinamidine (FGAM) synthase, synthetase domain (COG0046; EC 6.3.5.3): AANAER_RS11565 (WP_129082290.1, 737 aa)
  N(2)-formyl-N(1)-(5-phospho-beta-D-ribosyl)glycinamide + L-glutamine + ATP + H2O = 2-formamido-N(1)-(5-O-phospho-beta-D-ribosyl)acetamidine + L-glutamate + ADP + phosphate + H(+)
- PurL2, Phosphoribosylformylglycinamidine (FGAM) synthase, glutamine amidotransferase domain (COG0047; EC 6.3.5.3): AANAER_RS01745 (WP_129081504.1, 223 aa)
  N(2)-formyl-N(1)-(5-phospho-beta-D-ribosyl)glycinamide + L-glutamine + ATP + H2O = 2-formamido-N(1)-(5-O-phospho-beta-D-ribosyl)acetamidine + L-glutamate + ADP + phosphate + H(+)
- PurS, Phosphoribosylformylglycinamidine (FGAM) synthase, PurS subunit (COG1828; EC 6.3.5.3): AANAER_RS01740 (WP_129081503.1, 81 aa)
  N(2)-formyl-N(1)-(5-phospho-beta-D-ribosyl)glycinamide + L-glutamine + ATP + H2O = 2-formamido-N(1)-(5-O-phospho-beta-D-ribosyl)acetamidine + L-glutamate + ADP + phosphate + H(+)
- PurM, Phosphoribosylaminoimidazole (AIR) synthetase (COG0150; EC 6.3.3.1): AANAER_RS01115 (WP_129081414.1, 331 aa)
  2-formamido-N(1)-(5-O-phospho-beta-D-ribosyl)acetamidine + ATP = 5-amino-1-(5-phospho-beta-D-ribosyl)imidazole + ADP + phosphate + H(+)
- PurE, Phosphoribosylcarboxyaminoimidazole (NCAIR) mutase (COG0041; EC 5.4.99.18): AANAER_RS12075 (WP_129082111.1, 164 aa)
  5-carboxyamino-1-(5-phospho-D-ribosyl)imidazole + H(+) = 5-amino-1-(5-phospho-D-ribosyl)imidazole-4-carboxylate
- PurC, Phosphoribosylaminoimidazole-succinocarboxamide (SAICAR) synthase (COG0152; EC 6.3.2.6): AANAER_RS01735 (WP_129081502.1, 317 aa)
  5-amino-1-(5-phospho-D-ribosyl)imidazole-4-carboxylate + L-aspartate + ATP = (2S)-2-[5-amino-1-(5-phospho-beta-D-ribosyl)imidazole-4-carboxamido]succinate + ADP + phosphate + 2 H(+)
- PurB, Adenylosuccinate lyase (COG0015; EC 4.3.2.2): AANAER_RS00595 (WP_129081337.1, 442 aa)
  (1) N(6)-(1,2-dicarboxyethyl)-AMP = fumarate + AMP. (2) (2S)-2-[5-amino-1-(5-phospho-beta-D-ribosyl)imidazole-4-carboxamido]succinate = 5-amino-1-(5-phospho-beta-D-ribosyl)imidazole-4-carboxamide + fumarate
- PurH, Phosphoribosylaminoimidazolecarboxamide formyltransferase (AICAR transformylase) (COG0138; EC 2.1.2.3): AANAER_RS11485 (WP_044417668.1, 510 aa)
  (6R)-10-formyltetrahydrofolate + 5-amino-1-(5-phospho-beta-D-ribosyl)imidazole-4-carboxamide = 5-formamido-1-(5-phospho-D-ribosyl)imidazole-4-carboxamide + (6S)-5,6,7,8-tetrahydrofolate
- PurA, Adenylosuccinate synthase (COG0104; EC 6.3.4.4): AANAER_RS01160 (WP_129081423.1, 416 aa)
  IMP + L-aspartate + GTP = N(6)-(1,2-dicarboxyethyl)-AMP + GDP + phosphate + 2 H(+)
- GuaB, IMP dehydrogenase/GMP reductase (COG0516; EC 1.1.1.205): AANAER_RS05855 (WP_044415250.1, 481 aa)
  IMP + NAD(+) + H2O = XMP + NADH + H(+)
- GuaA1, GMP synthase, glutamine amidotransferase domain (COG0518; EC 6.3.5.2): AANAER_RS05640 (WP_129081850.1, 239 aa), AANAER_RS09280 (WP_129080987.1, 511 aa)
  XMP + L-glutamine + ATP + H2O = GMP + L-glutamate + AMP + diphosphate + 2 H(+)
- GuaA2, GMP synthase, PP-ATPase domain/subunit (COG0519; EC 6.3.5.2): AANAER_RS09280 (WP_129080987.1, 511 aa)
  XMP + L-glutamine + ATP + H2O = GMP + L-glutamate + AMP + diphosphate + 2 H(+)
Not found in this genome: PurK (COG0026), PurP (COG1759), PurO (COG3363)

Pathway or system: Purine biosynthesis.
